L-isoleucine biosynthesis in Rhizoctonia solani AG-1 IA

Class: Amino-acid biosynthesis. Proteins placed by automatic annotation (unreviewed entries).

Sub-pathway: 2-oxobutanoate from L-threonine
Step 1 of 1: threonine ammonia-lyase (EC 4.3.1.19). Genes: AG1IA_03276 (L8X0Z0)
  L-threonine = 2-oxobutanoate + NH4(+) [RHEA:22108]

Sub-pathway: L-isoleucine from 2-oxobutanoate
Step 1 of 4: acetolactate synthase (EC 2.2.1.6). Genes: AG1IA_00222 (L8X643)
  2 pyruvate + H(+) = (2S)-2-acetolactate + CO2 [RHEA:25249]

Not placed at a step:
Other members. Genes: AG1IA_05523 (L8WUI7), AG1IA_00856 (L8X7N4)
